Pathway: Other glycan degradation - Nitrospirillum viridazoti
KEGG pathway nao00511
Organism: Nitrospirillum viridazoti (Prokaryotes > Bacteria > Alphaproteobacteria > Nitrospirillum)
Genes are placed on KEGG's reference pathway by orthology. The organism may not use every step.
Class: Metabolism > Glycan biosynthesis and metabolism

Genes:
* Y958_06590: beta-galactosidase [K01190; EC 3.2.1.23]
* Y958_06795: glycoside hydrolase family 2 [K01190; EC 3.2.1.23]
* Y958_11975: glycoside hydrolase family 2 [K01190; EC 3.2.1.23]
* Y958_30150: beta-galactosidase [K01190; EC 3.2.1.23]
* Y958_30200: glycoside hydrolase family 2 [K01190; EC 3.2.1.23]
* Y958_02575: beta-N-acetylhexosaminidase [K12373; EC 3.2.1.52]
* Y958_30015: beta-hexosaminidase [K12373; EC 3.2.1.52]
* Y958_20090: hypothetical protein [K01191; EC 3.2.1.24]
* Y958_30010: beta-mannosidase [K01192; EC 3.2.1.25]
* Y958_04440: alpha-L-fucosidase [K01206; EC 3.2.1.51]
* Y958_05610: alpha-L-fucosidase [K01206; EC 3.2.1.51]
* Y958_06800: hypothetical protein [K01206; EC 3.2.1.51]
* Y958_30025: alpha-L-fucosidase [K01206; EC 3.2.1.51]
* Y958_30070: alpha-L-fucosidase [K01206; EC 3.2.1.51]
* Y958_30090: alpha-L-fucosidase [K01206; EC 3.2.1.51]
* Y958_17340: hypothetical protein [K15923; EC 3.2.1.51]
* Y958_10745: asparaginase [K01444; EC 3.5.1.26]
